Organism: Cajanus Cajan
Source: PigeonpeaCyc enzyme list, placed on PMN pathways by enzyme name (computationally predicted pathway/genome database)

Reaction steps:
1. β-D-fructofuranose 1,6-bisphosphate + H2O => β-D-fructofuranose 6-phosphate + phosphate (EC 3.1.3.11; location: periplasm (sensu Gram-negative Bacteria), cytosol)
   enzyme: fructose-1,6-bisphosphatase, encoded by CAJAN_33946.1, CAJAN_29926.1, CAJAN_27254.1, CAJAN_22943.1, CAJAN_17174.1
   follows step 4
2. an [HPr protein]-Nπ-phospho-L-histidine [in] + D-glucopyranose [out] => D-glucopyranose 6-phosphate [in] + an [HPr]-L-histidine [in] (EC 2.7.1.199; location: inner membrane (sensu Gram-negative Bacteria))
   no enzyme is linked to this step in the database
3. α-D-glucose 6-phosphate <=> β-D-fructofuranose 6-phosphate (EC 5.3.1.9)
   enzyme: glucose-6-phosphate isomerase, encoded by CAJAN_35220.1, CAJAN_18639.1, CAJAN_09032.1
4. ATP + β-D-fructofuranose 6-phosphate => H+ + ADP + β-D-fructofuranose 1,6-bisphosphate (EC 2.7.1.11)
   enzyme: 6-phosphofructokinase, encoded by CAJAN_09091.1, CAJAN_12226.1, CAJAN_32846.1, CAJAN_23163.1, CAJAN_24606.1, CAJAN_00286.1, CAJAN_00443.1, CAJAN_22458.1, CAJAN_15440.1, CAJAN_21134.1
   follows step 1
5. β-D-fructofuranose 1,6-bisphosphate <=> glycerone phosphate + D-glyceraldehyde 3-phosphate (EC 4.1.2.13)
   enzyme: fructose-bisphosphate aldolase, encoded by CAJAN_18995.1, CAJAN_40312.1, CAJAN_47037.1, CAJAN_09875.1, CAJAN_05977.1, CAJAN_06281.1, CAJAN_07600.1, CAJAN_22627.1, CAJAN_21268.1
6. glycerone phosphate <=> D-glyceraldehyde 3-phosphate (EC 5.3.1.1)
   enzyme: triose-phosphate isomerase, encoded by CAJAN_09969.1, CAJAN_13534.1
7. D-glyceraldehyde 3-phosphate + phosphate + NAD+ <=> H+ + 3-phospho-D-glyceroyl phosphate + NADH (EC 1.2.1.12)
   enzyme: glyceraldehyde-3-phosphate dehydrogenase, encoded by CAJAN_42220.1, CAJAN_23582.1, CAJAN_42634.1, CAJAN_18936.1, CAJAN_08477.1, CAJAN_08478.1, CAJAN_08487.1, CAJAN_08488.1, CAJAN_02741.1
   follows step 5
8. 3-phospho-D-glyceroyl phosphate + ADP <=> 3-phospho-D-glycerate + ATP (EC 2.7.2.3)
   enzyme: phosphoglycerate kinase, encoded by CAJAN_43951.1, CAJAN_43952.1
9. 3-phospho-D-glycerate <=> 2-phospho-D-glycerate (EC 5.4.2.11)
   enzyme: phosphoglycerate mutase, encoded by CAJAN_45460.1, CAJAN_04998.1, CAJAN_37715.1, CAJAN_25711.1
10. 3-phospho-D-glycerate <=> 2-phospho-D-glycerate (EC 5.4.2.12)
   enzyme: 2,3-bisphosphoglycerate-independent phosphoglycerate mutase, encoded by CAJAN_20142.1, CAJAN_34945.1
   follows step 8
11. 2-phospho-D-glycerate <=> phosphoenolpyruvate + H2O (EC 4.2.1.11)
   enzyme: enolase, encoded by CAJAN_44651.1, CAJAN_46983.1, CAJAN_47011.1, CAJAN_11114.1, CAJAN_09898.1, CAJAN_05998.1, CAJAN_44038.1, CAJAN_44072.1
   follows step 9
12. H+ + phosphoenolpyruvate + ADP => pyruvate + ATP (EC 2.7.1.40)
   enzyme: pyruvate kinase, encoded by CAJAN_20150.1, CAJAN_38000.1, CAJAN_36824.1, CAJAN_09908.1, CAJAN_32052.1, CAJAN_12957.1, CAJAN_06251.1, CAJAN_07113.1, CAJAN_07314.1, CAJAN_32009.1, CAJAN_07737.1, CAJAN_32549.1, CAJAN_27297.1, CAJAN_28778.1
   follows step 13
13. H2O + pyruvate + ATP <=> 2 H+ + phosphate + phosphoenolpyruvate + AMP (EC 2.7.9.2)
   no enzyme is linked to this step in the database

Genes (68): CAJAN_33946.1, CAJAN_29926.1, CAJAN_27254.1, CAJAN_22943.1, CAJAN_17174.1, CAJAN_35220.1, CAJAN_18639.1, CAJAN_09032.1, CAJAN_09091.1, CAJAN_12226.1, CAJAN_32846.1, CAJAN_23163.1, CAJAN_24606.1, CAJAN_00286.1, CAJAN_00443.1, CAJAN_22458.1, CAJAN_15440.1, CAJAN_21134.1, CAJAN_18995.1, CAJAN_40312.1, CAJAN_47037.1, CAJAN_09875.1, CAJAN_05977.1, CAJAN_06281.1, CAJAN_07600.1, CAJAN_22627.1, CAJAN_21268.1, CAJAN_09969.1, CAJAN_13534.1, CAJAN_42220.1, CAJAN_23582.1, CAJAN_42634.1, CAJAN_18936.1, CAJAN_08477.1, CAJAN_08478.1, CAJAN_08487.1, CAJAN_08488.1, CAJAN_02741.1, CAJAN_43951.1, CAJAN_43952.1, CAJAN_45460.1, CAJAN_04998.1, CAJAN_37715.1, CAJAN_25711.1, CAJAN_20142.1, CAJAN_34945.1, CAJAN_44651.1, CAJAN_46983.1, CAJAN_47011.1, CAJAN_11114.1, CAJAN_09898.1, CAJAN_05998.1, CAJAN_44038.1, CAJAN_44072.1, CAJAN_20150.1, CAJAN_38000.1, CAJAN_36824.1, CAJAN_09908.1, CAJAN_32052.1, CAJAN_12957.1, CAJAN_06251.1, CAJAN_07113.1, CAJAN_07314.1, CAJAN_32009.1, CAJAN_07737.1, CAJAN_32549.1, CAJAN_27297.1, CAJAN_28778.1

The pathway described above is: glycolysis I (from glucose 6-phosphate)

Identifier: GLYCOLYSIS
Synonyms: Embden-Meyerhof pathway; Embden-Meyerhof-Parnas pathway; EMP pathway; glycolysis (plastidic)
Pathway class: Glycolysis
Linked pathways: pyruvate -> pyruvate decarboxylation to acetyl CoA -> Amino Acid Biosynthesis; 3-phospho-D-glycerate -> L-serine biosynthesis I; β-D-fructofuranose 6-phosphate -> D-allose degradation -> D-mannose degradation -> D-sorbitol degradation II
Evidence in the reference record: experimental

Summary (from the reference record of this pathway):
General Information: The glycolysis pathway represented here is also known as the 'Embden-Meyerhof-Parnas pathway'. First identified in yeast cells and mammalian tissue, it is now also seen as the 'central' metabolic pathway in plants, and can be found, if at least in part, in all organisms. Glycolysis has evolved as a catabolic anaerobic pathway that fulfills two essential functions: i) it oxidizes hexoses to generate ATP, reductants and pyruvate, and ii) it is an amphibolic pathway (pathway that involves both catabolism and anabolism) because it can reversibly produce hexoses from various low-molecular weight molecules. The ultimate purpose of the pathway is to convert carbon in its reduced form in storage carbohydrates (e.g. glycogen, starch and simpler carbohydrates such as sucrose, D-glucose and D-galactose). In plants, glycolysis is the predominant pathway fueling respiration (see TCA cycle II (plants and fungi)) because, unlike animal mitochondria, plant mitochondria rarely respire fatty acids. In plants, this pathway occurs in two different subcellular locations: the cytosol and plastids, which are the sites of sucrose degradation III (sucrose invertase) and starch degradation I, respectively. Whereas the plastidic glycolysis pathway (this pathway) is identical to the conventional microbial glycolysis, the cytosolic pathway (see glycolysis IV (plant cytosol)) is slightly modified. These pathways can interact with one another though the action of highly selective transporters present in the inner plastid envelope. In chloroplasts in the dark, as well as in plastids of non-photosynthetic tissues, the primary function of glycolysis I (from glucose 6-phosphate) is the degradation of starch to generate carbon skeletons, reductants and ATP for anabolic pathways such as that of fatty acid biosynthesis initiation I via pyruvate decarboxylation to acetyl CoA. In the cytosol, the same products are generated from the degradation of sucrose via glycolysis IV (plant cytosol). In developing oil seeds, phosphoenoylpyruvate derived from glycolysis IV (plant cytosol) is transported from the cytosol to plastids, where it is further converted to pyruvate then acetyl-CoA to fuel fatty acid and oil biosynthesis[PMID 17892448, 17557808]. The pathway starts with β-D-glucose 6-phosphate, which is made available from a variety of sources (in the plant plastids, it results from starch degradation I). The first committed step of glycolysis is the reversible conversion of β-D-glucose 6-phosphate into β-D-fructofuranose 6-phosphate by an hexose phosphate isomerase, which changes the pyranose configuration of glucose into the furanose configuration of fructose. The second step is catalyzed by a phosphofructokinase in the presence of ATP; this step is irreversible (in the cytosol of plants, see sucrose degradation III (sucrose invertase), an alternative enzyme uses diphosphate instead of ATP). The third step is catalyzed by an aldolase which cleaves fructose 1,6-bisphosphate into interconvertable (they are keto-enol tautomers) two three-carbon fragments: D-glyceraldehyde 3-phosphate and dihydroxyacetone phosphate. The interconversion of these tautomers is facilitated by a triose phosphate isomerase. The following reaction, which adds one phosphate residue to D-glyceraldehyde 3-phosphate to form 1,3-bisphospho-D-glycerate, is freely reversible and requires NAD+ and phosphate. The next step releases one molecule of ATP during the conversion of 1,3-bisphospho-D-glycerate into 3-phospho-D-glycerate by a Mg2+-dependent glyceraldehyde-3-phosphate kinase. The next step requires little energy change and leads to the reversible transfer of a phosphate group from the 3- to the 2-hydroxyl group of glycerate, leading to the formation of 2-phospho-D-glycerate. The removal of a molecule of water by an enolase in the presence of Mg2+ converts 2-phospho-D-glycerate into phosphoenolpyruvate (PEP). The final step of glycolysis involves the ketolization of PEP to pyruvate by a pyruvate kinase, leading to the release of a molecule of ATP. Note on the sucrose-starch relationship: Sucrose and starch biosyntheses are compartmentalized. Sucrose is synthesized in the cytosol, whereas starch is produced in the plastids. The two metabolic route intersect however at the level of 3-phospho-D-glycerate, which can be translocated across the chloroplast membrane via a 3PGA/Pi translocator.
